16S rRNA modification in Actinoalloteichus hoggarensis DSM 45943

Genome GCF_002234535.1 (Actinomycetota); 10 of 16 orthologous groups present.

- RsmA, 16S rRNA A1518 and A1519 N6-dimethyltransferase RsmA/KsgA/DIM1 (COG0030; EC 2.1.1.182): AHOG_RS03315 (WP_093940041.1, 292 aa), AHOG_RS04085 (WP_093940163.1, 291 aa)
- RsmB, 16S rRNA C967 or C1407 C5-methylase, RsmB/RsmF family (COG0144; EC 2.1.1.176): AHOG_RS11620 (WP_093941370.1, 481 aa)
- RsmD, 16S rRNA G966 N2-methylase RsmD (COG0742; EC 2.1.1.171): AHOG_RS23640 (WP_093944748.1, 204 aa)
- RsmE, 16S rRNA U1498 N3-methylase RsmE (COG1385; EC 2.1.1.193): AHOG_RS22640 (WP_245856396.1, 251 aa)
- RsmG, 16S rRNA G527 N7-methylase RsmG (COG0357; EC 2.1.1.170): AHOG_RS28125 (WP_245857118.1, 228 aa)
- RmsH, 16S rRNA C1402 N4-methylase RsmH (COG0275; EC 2.1.1.199): AHOG_RS09015 (WP_093940940.1, 328 aa)
- RsmI, 16S rRNA C1402 (ribose-2'-O) methylase RsmI (COG0313; EC 2.1.1.198): AHOG_RS03285 (WP_093940035.1, 284 aa)
- RimM, 16S rRNA maturation factor RimM (COG0806): AHOG_RS08325 (WP_245856631.1, 187 aa)
- RsuA, 16S rRNA U516 or 23S rRNA U2605 pseudouridylate synthase RsuA (COG1187; EC 5.4.99.19): AHOG_RS19040 (WP_093944604.1, 238 aa)
- YbeY, 16S rRNA maturation RNase YbeY (COG0319): AHOG_RS22625 (WP_093944712.1, 195 aa)
Not found in this genome: RsmC (COG2813), IMP4 (COG2136), Nop10 (COG2260), Tsr3 (COG2042), GAR1 (COG3277), RlmE (COG0293)
